Organism: Salinimicrobium sediminis. Proteins placed by automatic annotation (unreviewed entries).

Sub-pathway: dUMP from dCTP (dUTP route)
Step 2 of 2: dUTP diphosphatase (EC 3.6.1.23). Genes: dut (SAMN06296241_0986, A0A285X275)
  dUTP + H2O = dUMP + diphosphate + H(+) [RHEA:10248]

Pathway: dUMP biosynthesis (pyrimidine metabolism) in Salinimicrobium sediminis.
